AMP biosynthesis via salvage pathway in Streptomyces fodineus

Class: Purine metabolism. Proteins placed by automatic annotation (unreviewed entries).

Sub-pathway: AMP from ADP
Step 1 of 1: adenylate kinase (EC 2.7.4.3). Genes: adk (BFF78_17395, A0A1D7YAJ4)
  AMP + ATP = 2 ADP [RHEA:12973]

Sub-pathway: AMP from adenine
Step 1 of 1: adenine phosphoribosyltransferase (EC 2.4.2.7). Genes: apt (BFF78_34010, A0A1D7YIP9)
  AMP + diphosphate = 5-phospho-alpha-D-ribose 1-diphosphate + adenine [RHEA:16609]
